Isopentenyl diphosphate biosynthesis via DXP pathway in Thiohalorhabdus denitrificans

Class: Isoprenoid biosynthesis. Proteins placed by automatic annotation (unreviewed entries).

Sub-pathway: isopentenyl diphosphate from 1-deoxy-D-xylulose 5-phosphate
Step 1 of 6: 1-deoxy-D-xylulose-5-phosphate reductoisomerase (EC 1.1.1.267). Genes: dxr (SAMN05661077_2430, A0A0P9CFF6)
  2-C-methyl-D-erythritol 4-phosphate + NADP(+) = 1-deoxy-D-xylulose 5-phosphate + NADPH + H(+) [RHEA:13717]
Step 2 of 6: 2-C-methyl-D-erythritol 4-phosphate cytidylyltransferase (EC 2.7.7.60). Genes: ispD (SAMN05661077_1321, A0A0P9ENH8)
  2-C-methyl-D-erythritol 4-phosphate + CTP + H(+) = 4-CDP-2-C-methyl-D-erythritol + diphosphate [RHEA:13429]
Step 3 of 6: 4-(cytidine 5'-diphospho)-2-C-methyl-D-erythritol kinase (EC 2.7.1.148). Genes: ispE (SAMN05661077_1664, A0A1G5EJZ2)
  4-CDP-2-C-methyl-D-erythritol + ATP = 4-CDP-2-C-methyl-D-erythritol 2-phosphate + ADP + H(+) [RHEA:18437]
Step 4 of 6: 2-C-methyl-D-erythritol 2,4-cyclodiphosphate synthase (EC 4.6.1.12). Genes: ispF (SAMN05661077_1322, A0A0P9CAN5)
  4-CDP-2-C-methyl-D-erythritol 2-phosphate = 2-C-methyl-D-erythritol 2,4-cyclic diphosphate + CMP [RHEA:23864]
Step 5 of 6: (E)-4-hydroxy-3-methylbut-2-enyl-diphosphate synthase (flavodoxin) (EC 1.17.7.3). Genes: ispG (SAMN05661077_2711, A0A0N8PN42)
  (2E)-4-hydroxy-3-methylbut-2-enyl diphosphate + oxidized [flavodoxin] + H2O + 2 H(+) = 2-C-methyl-D-erythritol 2,4-cyclic diphosphate + reduced [flavodoxin] [RHEA:43604]
Step 6 of 6: 4-hydroxy-3-methylbut-2-enyl diphosphate reductase (EC 1.17.7.4). Genes: ispH (SAMN05661077_2272, A0A0P9CVE6)
  dimethylallyl diphosphate + 2 oxidized [2Fe-2S]-[ferredoxin] + H2O = (2E)-4-hydroxy-3-methylbut-2-enyl diphosphate + 2 reduced [2Fe-2S]-[ferredoxin] + 2 H(+) [RHEA:24825]
  isopentenyl diphosphate + 2 oxidized [2Fe-2S]-[ferredoxin] + H2O = (2E)-4-hydroxy-3-methylbut-2-enyl diphosphate + 2 reduced [2Fe-2S]-[ferredoxin] + 2 H(+) [RHEA:24488]
